L-glutamine degradation I

Organism: Camptotheca acuminata
Source: CacuminataCyc enzyme list, placed on PMN pathways by enzyme name (computationally predicted pathway/genome database)

Identifier: GLUTAMINDEG-PWY
Pathway class: L-glutamine Degradation
Linked pathways: L-glutamate -> L-glutamate degradation II
Evidence in the reference record: experimental

Summary (from the reference record of this pathway):
General Background

L-glutamine is the amino group donor for many cellular biosynthetic reactions and serves as a storage reservoir of ammonia, playing an important role in nitrogen metabolism. In eukaryotes, L-glutamine is converted to L-glutamate by glutaminase, the enzyme responsible for L-glutamine catabolism. In plants, bacteria, and archaea, L-glutamine can also be converted to L-glutamate by the reversible glutamate synthase reaction, also known as GOGAT for glutamine: α-oxoglutarate aminotransferase (see pathway glutamine degradation II). [Voet04, Gottschalk86]

About This Pathway

Wild-type Escherichia coli K-12 grows only poorly on L-glutamine as the sole source of carbon, although mutants that gain the ability to utilize L-glutamine can be isolated easily [PMID 6115851]. In contrast, L-glutamine supports rapid growth as the sole source of nitrogen, although growth is biphasic with a transition in mid-log phase [PMID 12218022]. No mutants unable to utilize L-glutamine as the sole source of nitrogen have been identified.

Two enzymes able to degrade L-glutamine, glutaminase and glutaminase B, were purified from Escherichia coli B; no mutants were identified at the time, and thus the identity of the genes encoding them has not been established. Recently, two genes encoding glutaminases with properties resembling those of glutaminase A and B have been identified in Escherichia coli K-12 [PMID 18459799]. Reviewed in Reitzer, L., Catabolism of Amino Acids and Related Compounds, Module 3.4.7 [ECOSAL].

Reactions in order:
1. L-glutamine + H2O => L-glutamate + ammonia + H+ (EC 3.5.1.38, 3.5.1.2; GLUTAMIN-RXN)
   enzyme: glutaminase, encoded by CACGENE11195, CACGENE04651, CACGENE04652

Genes (3): CACGENE11195, CACGENE04651, CACGENE04652
